LOC_Os09g32948 targets
Oryza sativa Japonica Group, PlantRegMap

Genes with the motif in their promoter (1630):
BZIP39, ChrSy.fgenesh.gene.29, ChrSy.fgenesh.gene.84, ChrSy.fgenesh.gene.89, ChrUn.fgenesh.gene.37, ChrUn.fgenesh.gene.91, HIRL1, KIN17, LOC_Os01g01250, LOC_Os01g01340, LOC_Os01g01510, LOC_Os01g01570, LOC_Os01g02150, LOC_Os01g02950, LOC_Os01g03090, LOC_Os01g03100, LOC_Os01g03710, LOC_Os01g03940, LOC_Os01g04005, LOC_Os01g04010, LOC_Os01g04380, LOC_Os01g04610, LOC_Os01g04814, LOC_Os01g04990, LOC_Os01g05310,
LOC_Os01g05940, LOC_Os01g05960, LOC_Os01g07070, LOC_Os01g07350, LOC_Os01g07400, LOC_Os01g07470, LOC_Os01g07500, LOC_Os01g07860, LOC_Os01g09000, LOC_Os01g09110, LOC_Os01g09200, LOC_Os01g09290, LOC_Os01g09440, LOC_Os01g09510, LOC_Os01g09640, LOC_Os01g10460, LOC_Os01g10940, LOC_Os01g11510, LOC_Os01g12000, LOC_Os01g12420, LOC_Os01g14430, LOC_Os01g14940, LOC_Os01g15090, LOC_Os01g15460, LOC_Os01g15570,
LOC_Os01g15770, LOC_Os01g16070, LOC_Os01g16120, LOC_Os01g16610, LOC_Os01g17396, LOC_Os01g17470, LOC_Os01g17980, LOC_Os01g18140, LOC_Os01g19350, LOC_Os01g19500, LOC_Os01g20740, LOC_Os01g20970, LOC_Os01g21410, LOC_Os01g21450, LOC_Os01g21860, LOC_Os01g22270, LOC_Os01g22480, LOC_Os01g23310, LOC_Os01g23380, LOC_Os01g23390, LOC_Os01g23400, LOC_Os01g24880, LOC_Os01g25440, LOC_Os01g27110, LOC_Os01g28930,
LOC_Os01g29610, LOC_Os01g29910, LOC_Os01g31650, LOC_Os01g31820, LOC_Os01g33204, LOC_Os01g33550, LOC_Os01g34050, LOC_Os01g34870, LOC_Os01g35184, LOC_Os01g36000, LOC_Os01g36240, LOC_Os01g36440, LOC_Os01g36670, LOC_Os01g37480, LOC_Os01g37825, LOC_Os01g38330, LOC_Os01g38380, LOC_Os01g38530, LOC_Os01g39060, LOC_Os01g39150, LOC_Os01g39290, LOC_Os01g39650, LOC_Os01g39970, LOC_Os01g40040, LOC_Os01g40250,
LOC_Os01g40499, LOC_Os01g40520, LOC_Os01g40750, LOC_Os01g40810, LOC_Os01g41040, LOC_Os01g41370, LOC_Os01g41610, LOC_Os01g42200, LOC_Os01g42310, LOC_Os01g42740, LOC_Os01g43020, LOC_Os01g43180, LOC_Os01g43230, LOC_Os01g43580, LOC_Os01g43990, LOC_Os01g44020, LOC_Os01g44170, LOC_Os01g44240, LOC_Os01g45100, LOC_Os01g46130, LOC_Os01g46490, LOC_Os01g46650, LOC_Os01g46740, LOC_Os01g46990, LOC_Os01g47080,
LOC_Os01g47420, LOC_Os01g47740, LOC_Os01g47745, LOC_Os01g48020, LOC_Os01g48120, LOC_Os01g48190, LOC_Os01g48250, LOC_Os01g48530, LOC_Os01g51280, LOC_Os01g51290, LOC_Os01g51440, LOC_Os01g51790, LOC_Os01g52440, LOC_Os01g53220, LOC_Os01g54784, LOC_Os01g54860, LOC_Os01g55530, LOC_Os01g56230, LOC_Os01g56520, LOC_Os01g56800, LOC_Os01g57942, LOC_Os01g57954, LOC_Os01g58038, LOC_Os01g58590, LOC_Os01g59140,
LOC_Os01g59400, LOC_Os01g59410, LOC_Os01g59690, LOC_Os01g59850, LOC_Os01g61020, LOC_Os01g61300, LOC_Os01g61890, LOC_Os01g61990, LOC_Os01g62550, LOC_Os01g62605, LOC_Os01g62740, LOC_Os01g62780, LOC_Os01g62945, LOC_Os01g65510, LOC_Os01g65580, LOC_Os01g65830, LOC_Os01g65902, LOC_Os01g65950, LOC_Os01g66010, LOC_Os01g66050, LOC_Os01g66290, LOC_Os01g66330, LOC_Os01g66680, LOC_Os01g66850, LOC_Os01g66940,
LOC_Os01g67040, LOC_Os01g67240, LOC_Os01g67550, LOC_Os01g67960, LOC_Os01g68380, LOC_Os01g70280, LOC_Os01g70620, LOC_Os01g70810, LOC_Os01g71200, LOC_Os01g71262, LOC_Os01g71710, LOC_Os01g72520, LOC_Os01g72930, LOC_Os01g73280, LOC_Os01g73644, LOC_Os01g73820, LOC_Os01g74010, LOC_Os01g74470, LOC_Os01g74590, LOC_Os02g01355, LOC_Os02g01365, LOC_Os02g01720, LOC_Os02g01830, LOC_Os02g01840, LOC_Os02g02320,
LOC_Os02g02530, LOC_Os02g02560, LOC_Os02g02720, LOC_Os02g02810, LOC_Os02g02920, LOC_Os02g03320, LOC_Os02g03620, LOC_Os02g03870, LOC_Os02g03900, LOC_Os02g03920, LOC_Os02g04210, LOC_Os02g04340, LOC_Os02g05500, LOC_Os02g05520, LOC_Os02g05680, LOC_Os02g05820, LOC_Os02g06205, LOC_Os02g06430, LOC_Os02g06779, LOC_Os02g07790, LOC_Os02g08440, LOC_Os02g10390, LOC_Os02g10700, LOC_Os02g11000, LOC_Os02g11060,
LOC_Os02g11090, LOC_Os02g11840, LOC_Os02g12110, LOC_Os02g12740, LOC_Os02g12810, LOC_Os02g12960, LOC_Os02g13150, LOC_Os02g13250, LOC_Os02g13370, LOC_Os02g13785, LOC_Os02g14730, LOC_Os02g15130, LOC_Os02g15430, LOC_Os02g16150, LOC_Os02g16320, LOC_Os02g16640, LOC_Os02g16650, LOC_Os02g16880, LOC_Os02g17130, LOC_Os02g17292, LOC_Os02g18515, LOC_Os02g18770, LOC_Os02g18840, LOC_Os02g18980, LOC_Os02g19210,
LOC_Os02g19280, LOC_Os02g19700, LOC_Os02g19970, LOC_Os02g20060, LOC_Os02g20130, LOC_Os02g21650, LOC_Os02g22120, LOC_Os02g22320, LOC_Os02g22340, LOC_Os02g23980, LOC_Os02g24000, LOC_Os02g24550, LOC_Os02g24596, LOC_Os02g24612, LOC_Os02g24628, LOC_Os02g24890, LOC_Os02g25280, LOC_Os02g25449, LOC_Os02g25860, LOC_Os02g25920, LOC_Os02g26070, LOC_Os02g26210, LOC_Os02g26790, LOC_Os02g27030, LOC_Os02g27490,
LOC_Os02g27592, LOC_Os02g27950, LOC_Os02g28500, LOC_Os02g28660, LOC_Os02g29140, LOC_Os02g29230, LOC_Os02g29550, LOC_Os02g30310, LOC_Os02g30990, LOC_Os02g31030, LOC_Os02g32060, LOC_Os02g32220, LOC_Os02g32230, LOC_Os02g32440, LOC_Os02g32465, LOC_Os02g32490, LOC_Os02g33420, LOC_Os02g33560, LOC_Os02g33800, LOC_Os02g33944, LOC_Os02g35500, LOC_Os02g36160, LOC_Os02g36180, LOC_Os02g36250, LOC_Os02g36360,
LOC_Os02g36770, LOC_Os02g37140, LOC_Os02g38190, LOC_Os02g38310, LOC_Os02g38470, LOC_Os02g39260, LOC_Os02g39790, LOC_Os02g40630, LOC_Os02g40810, LOC_Os02g41460, LOC_Os02g42690, LOC_Os02g43420, LOC_Os02g43912, LOC_Os02g44570, LOC_Os02g45230, LOC_Os02g45240, LOC_Os02g45360, LOC_Os02g45660, LOC_Os02g46360, LOC_Os02g46380, LOC_Os02g46780, LOC_Os02g48370, LOC_Os02g48480, LOC_Os02g48490, LOC_Os02g48780,
LOC_Os02g49050, LOC_Os02g49310, LOC_Os02g49450, LOC_Os02g49840, LOC_Os02g49986, LOC_Os02g50740, LOC_Os02g50770, LOC_Os02g51160, LOC_Os02g51680, LOC_Os02g52130, LOC_Os02g52210, LOC_Os02g52860, LOC_Os02g53650, LOC_Os02g54480, LOC_Os02g54490, LOC_Os02g54590, LOC_Os02g54730, LOC_Os02g54740, LOC_Os02g54860, LOC_Os02g56440, LOC_Os02g57630, LOC_Os02g58600, LOC_Os03g01150, LOC_Os03g01570, LOC_Os03g01590,
LOC_Os03g01620, LOC_Os03g02210, LOC_Os03g03050, LOC_Os03g03260, LOC_Os03g03450, LOC_Os03g03830, LOC_Os03g03870, LOC_Os03g04250, LOC_Os03g04440, LOC_Os03g04530, LOC_Os03g05260, LOC_Os03g05510, LOC_Os03g06830, LOC_Os03g06835, LOC_Os03g07530, LOC_Os03g07739, LOC_Os03g07880, LOC_Os03g08280, LOC_Os03g08400, LOC_Os03g09940, LOC_Os03g09960, LOC_Os03g10870, LOC_Os03g10910, LOC_Os03g11040, LOC_Os03g11360,
LOC_Os03g11540, LOC_Os03g11700, LOC_Os03g11810, LOC_Os03g12238, LOC_Os03g12550, LOC_Os03g12560, LOC_Os03g12570, LOC_Os03g12820, LOC_Os03g12890, LOC_Os03g13274, LOC_Os03g14250, LOC_Os03g14470, LOC_Os03g14510, LOC_Os03g14654, LOC_Os03g14720, LOC_Os03g14860, LOC_Os03g15430, LOC_Os03g16220, LOC_Os03g16530, LOC_Os03g16980, LOC_Os03g18170, LOC_Os03g19180, LOC_Os03g19190, LOC_Os03g19350, LOC_Os03g19500,
LOC_Os03g19560, LOC_Os03g19620, LOC_Os03g19680, LOC_Os03g21730, LOC_Os03g21790, LOC_Os03g21870, LOC_Os03g22130, LOC_Os03g22490, LOC_Os03g22690, LOC_Os03g24339, LOC_Os03g24970, LOC_Os03g24980, LOC_Os03g25304, LOC_Os03g26530, LOC_Os03g26990, LOC_Os03g27110, LOC_Os03g27290, LOC_Os03g27780, LOC_Os03g28350, LOC_Os03g29410, LOC_Os03g29950, LOC_Os03g30010, LOC_Os03g30020, LOC_Os03g30790, LOC_Os03g31000,
LOC_Os03g31290, LOC_Os03g32100, LOC_Os03g32302, LOC_Os03g33080, LOC_Os03g33940, LOC_Os03g33990, LOC_Os03g36370, LOC_Os03g36700, LOC_Os03g36980, LOC_Os03g37080, LOC_Os03g38920, LOC_Os03g39460, LOC_Os03g39970, LOC_Os03g40270, LOC_Os03g41780, LOC_Os03g42020, LOC_Os03g42510, LOC_Os03g42790, LOC_Os03g44430, LOC_Os03g44440, LOC_Os03g44484, LOC_Os03g45170, LOC_Os03g45280, LOC_Os03g45490, LOC_Os03g46550,
LOC_Os03g47070, LOC_Os03g47470, LOC_Os03g49180, LOC_Os03g49280, LOC_Os03g50610, LOC_Os03g50790, LOC_Os03g50940, LOC_Os03g51640, LOC_Os03g52400, LOC_Os03g52460, LOC_Os03g52594, LOC_Os03g53210, LOC_Os03g53280, LOC_Os03g53630, LOC_Os03g53750, LOC_Os03g54160, LOC_Os03g55164, LOC_Os03g55180, LOC_Os03g55370, LOC_Os03g56380, LOC_Os03g56781, LOC_Os03g57240, LOC_Os03g57808, LOC_Os03g57870, LOC_Os03g57900,
LOC_Os03g57920, LOC_Os03g58372, LOC_Os03g58830, LOC_Os03g58980, LOC_Os03g59340, LOC_Os03g59740, LOC_Os03g59774, LOC_Os03g60500, LOC_Os03g60976, LOC_Os03g61060, LOC_Os03g61120, LOC_Os03g61240, LOC_Os03g61660, LOC_Os03g62030, LOC_Os03g62040, LOC_Os03g62100, LOC_Os03g62110, LOC_Os03g62340, LOC_Os03g62870, LOC_Os03g63290, LOC_Os03g63370, LOC_Os03g63400, LOC_Os03g63560, LOC_Os03g64140, LOC_Os03g64190,
LOC_Os03g64340, LOC_Os04g01070, LOC_Os04g01110, LOC_Os04g01240, LOC_Os04g01650, LOC_Os04g01970, LOC_Os04g02040, LOC_Os04g02490, LOC_Os04g04000, LOC_Os04g05090, LOC_Os04g05800, LOC_Os04g06290, LOC_Os04g08410, LOC_Os04g08450, LOC_Os04g09430, LOC_Os04g09810, LOC_Os04g10110, LOC_Os04g10480, LOC_Os04g10790, LOC_Os04g10870, LOC_Os04g11450, LOC_Os04g11990, LOC_Os04g12360, LOC_Os04g12890, LOC_Os04g12980,
LOC_Os04g13080, LOC_Os04g14380, LOC_Os04g14780, LOC_Os04g15650, LOC_Os04g16734, LOC_Os04g16748, LOC_Os04g16772, LOC_Os04g16816, LOC_Os04g16818, LOC_Os04g16822, LOC_Os04g16834, LOC_Os04g16846, LOC_Os04g16848, LOC_Os04g16876, LOC_Os04g17390, LOC_Os04g17650, LOC_Os04g17830, LOC_Os04g18710, LOC_Os04g19340, LOC_Os04g19580, LOC_Os04g20730, LOC_Os04g21590, LOC_Os04g22030, LOC_Os04g22290, LOC_Os04g22860,
LOC_Os04g22930, LOC_Os04g24160, LOC_Os04g24165, LOC_Os04g24180, LOC_Os04g24430, LOC_Os04g26260, LOC_Os04g26320, LOC_Os04g26520, LOC_Os04g27400, LOC_Os04g27470, LOC_Os04g27840, LOC_Os04g28740, LOC_Os04g28790, LOC_Os04g28870, LOC_Os04g29270, LOC_Os04g29630, LOC_Os04g29750, LOC_Os04g30130, LOC_Os04g30210, LOC_Os04g30450, LOC_Os04g30680, LOC_Os04g30970, LOC_Os04g31140, LOC_Os04g31210, LOC_Os04g31290,
LOC_Os04g31610, LOC_Os04g31740, LOC_Os04g32190, LOC_Os04g32800, LOC_Os04g33490, LOC_Os04g33640, LOC_Os04g34120, LOC_Os04g34360, LOC_Os04g34610, LOC_Os04g34976, LOC_Os04g35430, LOC_Os04g35640, LOC_Os04g36859, LOC_Os04g37590, LOC_Os04g37660, LOC_Os04g37690, LOC_Os04g39970, LOC_Os04g40380, LOC_Os04g40880, LOC_Os04g41110, LOC_Os04g41710, LOC_Os04g42160, LOC_Os04g42200, LOC_Os04g42210, LOC_Os04g42420,
LOC_Os04g42610, LOC_Os04g44160, LOC_Os04g45640, LOC_Os04g45710, LOC_Os04g45790, LOC_Os04g46110, LOC_Os04g46130, LOC_Os04g47610, LOC_Os04g47810, LOC_Os04g47970, LOC_Os04g48670, LOC_Os04g49490, LOC_Os04g49650, LOC_Os04g51330, LOC_Os04g51340, LOC_Os04g51350, LOC_Os04g51490, LOC_Os04g51794, LOC_Os04g51940, LOC_Os04g52030, LOC_Os04g52164, LOC_Os04g52450, LOC_Os04g52730, LOC_Os04g53510, LOC_Os04g53700,
LOC_Os04g53960, LOC_Os04g54180, LOC_Os04g54360, LOC_Os04g54800, LOC_Os04g54850, LOC_Os04g55030, LOC_Os04g55505, LOC_Os04g55930, LOC_Os04g56360, LOC_Os04g57050, LOC_Os04g57260, LOC_Os04g57270, LOC_Os04g57280, LOC_Os04g57870, LOC_Os04g58480, LOC_Os04g58600, LOC_Os05g01230, LOC_Os05g01470, LOC_Os05g01550, LOC_Os05g01710, LOC_Os05g02240, LOC_Os05g02440, LOC_Os05g02630, LOC_Os05g02780, LOC_Os05g02980,
LOC_Os05g05040, LOC_Os05g05290, LOC_Os05g05530, LOC_Os05g06350, LOC_Os05g06360, LOC_Os05g06490, LOC_Os05g06840, LOC_Os05g06960, LOC_Os05g07720, LOC_Os05g08000, LOC_Os05g08050, LOC_Os05g08130, LOC_Os05g08310, LOC_Os05g08470, LOC_Os05g08694, LOC_Os05g09250, LOC_Os05g09370, LOC_Os05g09530, LOC_Os05g09600, LOC_Os05g10340, LOC_Os05g10460, LOC_Os05g11760, LOC_Os05g11980, LOC_Os05g12390, LOC_Os05g13360,
LOC_Os05g13860, LOC_Os05g15300, LOC_Os05g15710, LOC_Os05g16000, LOC_Os05g16390, LOC_Os05g16630, LOC_Os05g16690, LOC_Os05g18446, LOC_Os05g18670, LOC_Os05g18870, LOC_Os05g19110, LOC_Os05g19350, LOC_Os05g19550, LOC_Os05g19740, LOC_Os05g20260, LOC_Os05g20930, LOC_Os05g22350, LOC_Os05g22716, LOC_Os05g24070, LOC_Os05g24210, LOC_Os05g24440, LOC_Os05g24450, LOC_Os05g24660, LOC_Os05g24970, LOC_Os05g25194,
LOC_Os05g25370, LOC_Os05g25400, LOC_Os05g25490, LOC_Os05g26280, LOC_Os05g26350, LOC_Os05g26368, LOC_Os05g26377, LOC_Os05g26386, LOC_Os05g26440, LOC_Os05g26460, LOC_Os05g26480, LOC_Os05g26490, LOC_Os05g26620, LOC_Os05g26720, LOC_Os05g26840, LOC_Os05g26970, LOC_Os05g27050, LOC_Os05g27470, LOC_Os05g27880, LOC_Os05g27920, LOC_Os05g28250, LOC_Os05g28340, LOC_Os05g29040, LOC_Os05g29710, LOC_Os05g29730,
LOC_Os05g29735, LOC_Os05g29770, LOC_Os05g29974, LOC_Os05g30240, LOC_Os05g30250, LOC_Os05g30300, LOC_Os05g30540, LOC_Os05g30560, LOC_Os05g30740, LOC_Os05g30880, LOC_Os05g31056, LOC_Os05g31080, LOC_Os05g31744, LOC_Os05g33350, LOC_Os05g33400, LOC_Os05g33860, LOC_Os05g33890, LOC_Os05g35580, LOC_Os05g35780, LOC_Os05g37100, LOC_Os05g37920, LOC_Os05g38180, LOC_Os05g38380, LOC_Os05g38560, LOC_Os05g38630,
LOC_Os05g38640, LOC_Os05g38690, LOC_Os05g39720, LOC_Os05g40070, LOC_Os05g40330, LOC_Os05g40970, LOC_Os05g41080, LOC_Os05g41720, LOC_Os05g41810, LOC_Os05g41970, LOC_Os05g43540, LOC_Os05g44160, LOC_Os05g44390, LOC_Os05g45100, LOC_Os05g45140, LOC_Os05g45340, LOC_Os05g45810, LOC_Os05g45920, LOC_Os05g46420, LOC_Os05g47470, LOC_Os05g47660, LOC_Os05g48240, LOC_Os05g48310, LOC_Os05g48380, LOC_Os05g48400,
LOC_Os05g48489, LOC_Os05g48610, LOC_Os05g48830, LOC_Os05g48900, LOC_Os05g49260, LOC_Os05g49290, LOC_Os05g49330, LOC_Os05g49440, LOC_Os05g51020, LOC_Os05g51320, LOC_Os05g51360, LOC_Os05g51470, LOC_Os05g51610, LOC_Os05g51730, LOC_Os06g01090, LOC_Os06g01210, LOC_Os06g01450, LOC_Os06g02080, LOC_Os06g02450, LOC_Os06g02460, LOC_Os06g03230, LOC_Os06g03850, LOC_Os06g04190, LOC_Os06g04195, LOC_Os06g04790,
LOC_Os06g04920, LOC_Os06g05090, LOC_Os06g05350, LOC_Os06g05400, LOC_Os06g06150, LOC_Os06g06802, LOC_Os06g06870, LOC_Os06g06900, LOC_Os06g07510, LOC_Os06g07640, LOC_Os06g08800, LOC_Os06g08860, LOC_Os06g09320, LOC_Os06g09600, LOC_Os06g09780, LOC_Os06g09790, LOC_Os06g09900, LOC_Os06g09920, LOC_Os06g11290, LOC_Os06g11740, LOC_Os06g12030, LOC_Os06g12250, LOC_Os06g12580, LOC_Os06g12690, LOC_Os06g12830,
LOC_Os06g13570, LOC_Os06g13670, LOC_Os06g13760, LOC_Os06g13950, LOC_Os06g14710, LOC_Os06g18680, LOC_Os06g19050, LOC_Os06g20090, LOC_Os06g21860, LOC_Os06g22140, LOC_Os06g22650, LOC_Os06g22670, LOC_Os06g23560, LOC_Os06g23590, LOC_Os06g23710, LOC_Os06g24180, LOC_Os06g24470, LOC_Os06g25880, LOC_Os06g26040, LOC_Os06g26160, LOC_Os06g28880, LOC_Os06g30450, LOC_Os06g30690, LOC_Os06g30830, LOC_Os06g30940,
LOC_Os06g31100, LOC_Os06g31110, LOC_Os06g31170, LOC_Os06g31556, LOC_Os06g31690, LOC_Os06g32690, LOC_Os06g32900, LOC_Os06g33640, LOC_Os06g33990, LOC_Os06g34250, LOC_Os06g34850, LOC_Os06g35050, LOC_Os06g35300, LOC_Os06g35800, LOC_Os06g36310, LOC_Os06g36330, LOC_Os06g36370, LOC_Os06g36480, LOC_Os06g36570, LOC_Os06g37310, LOC_Os06g38070, LOC_Os06g38320, LOC_Os06g39420, LOC_Os06g39700, LOC_Os06g39704,
LOC_Os06g39738, LOC_Os06g40210, LOC_Os06g40460, LOC_Os06g40710, LOC_Os06g40780, LOC_Os06g40870, LOC_Os06g41200, LOC_Os06g41540, LOC_Os06g41560, LOC_Os06g41640, LOC_Os06g42110, LOC_Os06g42560, LOC_Os06g42880, LOC_Os06g43230, LOC_Os06g43630, LOC_Os06g44260, LOC_Os06g44370, LOC_Os06g44660, LOC_Os06g44810, LOC_Os06g44970, LOC_Os06g45350, LOC_Os06g45480, LOC_Os06g45720, LOC_Os06g46372, LOC_Os06g46400,
LOC_Os06g46434, LOC_Os06g46770, LOC_Os06g46960, LOC_Os06g47540, LOC_Os06g47620, LOC_Os06g47730, LOC_Os06g47980, LOC_Os06g48665, LOC_Os06g48750, LOC_Os06g49030, LOC_Os06g49100, LOC_Os06g49180, LOC_Os06g49490, LOC_Os06g49790, LOC_Os06g50330, LOC_Os06g50440, LOC_Os06g51160, LOC_Os06g51290, LOC_Os06g51380, LOC_Os06g51530, LOC_Os07g01260, LOC_Os07g01770, LOC_Os07g01780, LOC_Os07g01870, LOC_Os07g03120,
LOC_Os07g03190, LOC_Os07g03260, LOC_Os07g03820, LOC_Os07g04060, LOC_Os07g04790, LOC_Os07g04800, LOC_Os07g05250, LOC_Os07g05280, LOC_Os07g05370, LOC_Os07g05590, LOC_Os07g05790, LOC_Os07g06490, LOC_Os07g06610, LOC_Os07g06830, LOC_Os07g06900, LOC_Os07g07450, LOC_Os07g08010, LOC_Os07g08620, LOC_Os07g08729, LOC_Os07g09830, LOC_Os07g10420, LOC_Os07g10535, LOC_Os07g10600, LOC_Os07g11060, LOC_Os07g11310,
LOC_Os07g11910, LOC_Os07g11920, LOC_Os07g12530, LOC_Os07g13260, LOC_Os07g14310, LOC_Os07g14490, LOC_Os07g14590, LOC_Os07g14770, LOC_Os07g15020, LOC_Os07g16770, LOC_Os07g16870, LOC_Os07g16990, LOC_Os07g18030, LOC_Os07g18600, LOC_Os07g18660, LOC_Os07g19340, LOC_Os07g19520, LOC_Os07g20270, LOC_Os07g21970, LOC_Os07g23030, LOC_Os07g23120, LOC_Os07g23230, LOC_Os07g25000, LOC_Os07g25018, LOC_Os07g25024,
LOC_Os07g25370, LOC_Os07g25490, LOC_Os07g25680, LOC_Os07g25910, LOC_Os07g26690, LOC_Os07g26710, LOC_Os07g26900, LOC_Os07g27240, LOC_Os07g28440, LOC_Os07g28550, LOC_Os07g28810, LOC_Os07g28820, LOC_Os07g29390, LOC_Os07g29400, LOC_Os07g29440, LOC_Os07g30410, LOC_Os07g30870, LOC_Os07g31150, LOC_Os07g31300, LOC_Os07g31620, LOC_Os07g31850, LOC_Os07g32280, LOC_Os07g32850, LOC_Os07g33240, LOC_Os07g33330,
LOC_Os07g33670, LOC_Os07g34240, LOC_Os07g34540, LOC_Os07g34900, LOC_Os07g35560, LOC_Os07g35860, LOC_Os07g36390, LOC_Os07g37156, LOC_Os07g37440, LOC_Os07g37560, LOC_Os07g37660, LOC_Os07g38420, LOC_Os07g40780, LOC_Os07g41280, LOC_Os07g41290, LOC_Os07g41600, LOC_Os07g41694, LOC_Os07g42150, LOC_Os07g45420, LOC_Os07g45640, LOC_Os07g46039, LOC_Os07g46555, LOC_Os07g46570, LOC_Os07g47300, LOC_Os07g47710,
LOC_Os07g48580, LOC_Os07g49200, LOC_Os08g01250, LOC_Os08g01810, LOC_Os08g02020, LOC_Os08g02040, LOC_Os08g02080, LOC_Os08g02330, LOC_Os08g02460, LOC_Os08g02550, LOC_Os08g02710, LOC_Os08g02880, LOC_Os08g03020, LOC_Os08g03190, LOC_Os08g03290, LOC_Os08g03420, LOC_Os08g03850, LOC_Os08g03920, LOC_Os08g04150, LOC_Os08g04900, LOC_Os08g04980, LOC_Os08g05680, LOC_Os08g05720, LOC_Os08g06010, LOC_Os08g06320,
LOC_Os08g06450, LOC_Os08g06470, LOC_Os08g06478, LOC_Os08g06760, LOC_Os08g07160, LOC_Os08g07180, LOC_Os08g07440, LOC_Os08g07450, LOC_Os08g07850, LOC_Os08g08070, LOC_Os08g08084, LOC_Os08g08205, LOC_Os08g08220, LOC_Os08g08790, LOC_Os08g09280, LOC_Os08g09610, LOC_Os08g10480, LOC_Os08g10990, LOC_Os08g11490, LOC_Os08g12590, LOC_Os08g12750, LOC_Os08g13060, LOC_Os08g13070, LOC_Os08g13469, LOC_Os08g13590,
LOC_Os08g13730, LOC_Os08g14300, LOC_Os08g15266, LOC_Os08g15268, LOC_Os08g15280, LOC_Os08g15296, LOC_Os08g15420, LOC_Os08g15480, LOC_Os08g15840, LOC_Os08g15900, LOC_Os08g16370, LOC_Os08g16490, LOC_Os08g16500, LOC_Os08g16750, LOC_Os08g16940, LOC_Os08g17520, LOC_Os08g17930, LOC_Os08g18760, LOC_Os08g18780, LOC_Os08g19590, LOC_Os08g20060, LOC_Os08g21474, LOC_Os08g21690, LOC_Os08g21849, LOC_Os08g21950,
LOC_Os08g22149, LOC_Os08g23210, LOC_Os08g23720, LOC_Os08g23780, LOC_Os08g24420, LOC_Os08g25070, LOC_Os08g25260, LOC_Os08g25960, LOC_Os08g26150, LOC_Os08g26240, LOC_Os08g26750, LOC_Os08g26930, LOC_Os08g27240, LOC_Os08g28030, LOC_Os08g28110, LOC_Os08g28214, LOC_Os08g29230, LOC_Os08g29270, LOC_Os08g29690, LOC_Os08g29950, LOC_Os08g30690, LOC_Os08g31030, LOC_Os08g31360, LOC_Os08g32150, LOC_Os08g32510,
LOC_Os08g33170, LOC_Os08g33190, LOC_Os08g33640, LOC_Os08g33720, LOC_Os08g33790, LOC_Os08g34830, LOC_Os08g35280, LOC_Os08g35770, LOC_Os08g36010, LOC_Os08g36100, LOC_Os08g37104, LOC_Os08g37140, LOC_Os08g37600, LOC_Os08g37990, LOC_Os08g39100, LOC_Os08g39180, LOC_Os08g39330, LOC_Os08g39810, LOC_Os08g39980, LOC_Os08g40160, LOC_Os08g40290, LOC_Os08g40615, LOC_Os08g40940, LOC_Os08g41010, LOC_Os08g41620,
LOC_Os08g41790, LOC_Os08g42030, LOC_Os08g43070, LOC_Os08g43150, LOC_Os08g43170, LOC_Os08g43400, LOC_Os08g44000, LOC_Os08g44015, LOC_Os08g44060, LOC_Os08g44930, LOC_Os08g45060, LOC_Os08g45100, LOC_Os08g45190, LOC_Os09g01134, LOC_Os09g02180, LOC_Os09g02690, LOC_Os09g02820, LOC_Os09g02880, LOC_Os09g03150, LOC_Os09g03200, LOC_Os09g03560, LOC_Os09g03680, LOC_Os09g03890, LOC_Os09g03900, LOC_Os09g06400,
LOC_Os09g06420, LOC_Os09g06580, LOC_Os09g06730, LOC_Os09g06950, LOC_Os09g07070, LOC_Os09g07420, LOC_Os09g08030, LOC_Os09g09480, LOC_Os09g09550, LOC_Os09g09590, LOC_Os09g09830, LOC_Os09g10300, LOC_Os09g11230, LOC_Os09g11310, LOC_Os09g12380, LOC_Os09g12700, LOC_Os09g12720, LOC_Os09g13010, LOC_Os09g15630, LOC_Os09g15940, LOC_Os09g16410, LOC_Os09g16620, LOC_Os09g16790, LOC_Os09g16810, LOC_Os09g17520,
LOC_Os09g17530, LOC_Os09g17540, LOC_Os09g17670, LOC_Os09g17690, LOC_Os09g18060, LOC_Os09g19170, LOC_Os09g19280, LOC_Os09g19290, LOC_Os09g19510, LOC_Os09g19560, LOC_Os09g19570, LOC_Os09g19840, LOC_Os09g19952, LOC_Os09g20140, LOC_Os09g21340, LOC_Os09g21780, LOC_Os09g22090, LOC_Os09g22100, LOC_Os09g22340, LOC_Os09g23180, LOC_Os09g23334, LOC_Os09g24406, LOC_Os09g24412, LOC_Os09g24414, LOC_Os09g24700,
LOC_Os09g24910, LOC_Os09g24980, LOC_Os09g25170, LOC_Os09g25770, LOC_Os09g25990, LOC_Os09g26730, LOC_Os09g27010, LOC_Os09g27350, LOC_Os09g27744, LOC_Os09g28320, LOC_Os09g28489, LOC_Os09g28770, LOC_Os09g29270, LOC_Os09g29360, LOC_Os09g29640, LOC_Os09g30150, LOC_Os09g31160, LOC_Os09g31280, LOC_Os09g32030, LOC_Os09g32230, LOC_Os09g32450, LOC_Os09g32680, LOC_Os09g32890, LOC_Os09g34030, LOC_Os09g34330,
LOC_Os09g35000, LOC_Os09g35700, LOC_Os09g36230, LOC_Os09g36520, LOC_Os09g36560, LOC_Os09g36850, LOC_Os09g37560, LOC_Os09g37670, LOC_Os09g37710, LOC_Os09g37720, LOC_Os09g37870, LOC_Os09g37958, LOC_Os09g38239, LOC_Os09g39530, LOC_Os09g39800, LOC_Os10g01390, LOC_Os10g01440, LOC_Os10g01560, LOC_Os10g01570, LOC_Os10g01600, LOC_Os10g02200, LOC_Os10g02270, LOC_Os10g03040, LOC_Os10g04050, LOC_Os10g04700,
LOC_Os10g06130, LOC_Os10g06990, LOC_Os10g07578, LOC_Os10g08006, LOC_Os10g08011, LOC_Os10g08026, LOC_Os10g08990, LOC_Os10g09090, LOC_Os10g10160, LOC_Os10g11590, LOC_Os10g13450, LOC_Os10g14130, LOC_Os10g16570, LOC_Os10g16650, LOC_Os10g16880, LOC_Os10g16960, LOC_Os10g18410, LOC_Os10g18780, LOC_Os10g19334, LOC_Os10g19914, LOC_Os10g20370, LOC_Os10g20380, LOC_Os10g20700, LOC_Os10g21100, LOC_Os10g21194,
LOC_Os10g21214, LOC_Os10g21234, LOC_Os10g21238, LOC_Os10g21290, LOC_Os10g21322, LOC_Os10g21324, LOC_Os10g21356, LOC_Os10g21388, LOC_Os10g21398, LOC_Os10g21850, LOC_Os10g22630, LOC_Os10g22790, LOC_Os10g22830, LOC_Os10g24340, LOC_Os10g24890, LOC_Os10g25090, LOC_Os10g25290, LOC_Os10g25620, LOC_Os10g26164, LOC_Os10g26390, LOC_Os10g26540, LOC_Os10g28140, LOC_Os10g28450, LOC_Os10g29450, LOC_Os10g30140,
LOC_Os10g30210, LOC_Os10g31290, LOC_Os10g31840, LOC_Os10g31970, LOC_Os10g32372, LOC_Os10g32990, LOC_Os10g33104, LOC_Os10g33310, LOC_Os10g33380, LOC_Os10g33874, LOC_Os10g35340, LOC_Os10g35640, LOC_Os10g35950, LOC_Os10g36270, LOC_Os10g36450, LOC_Os10g36600, LOC_Os10g36880, LOC_Os10g37330, LOC_Os10g37500, LOC_Os10g38272, LOC_Os10g38278, LOC_Os10g38590, LOC_Os10g38710, LOC_Os10g39250, LOC_Os10g39390,
LOC_Os10g39520, LOC_Os10g39620, LOC_Os10g39700, LOC_Os10g39950, LOC_Os10g40140, LOC_Os10g40170, LOC_Os10g40370, LOC_Os10g40804, LOC_Os10g40880, LOC_Os10g40934, LOC_Os10g40950, LOC_Os10g41050, LOC_Os10g41420, LOC_Os10g41534, LOC_Os10g41800, LOC_Os10g41900, LOC_Os10g41910, LOC_Os10g42160, LOC_Os10g42190, LOC_Os10g42196, LOC_Os10g42260, LOC_Os10g42950, LOC_Os11g01200, LOC_Os11g01210, LOC_Os11g01240,
LOC_Os11g01439, LOC_Os11g01760, LOC_Os11g02190, LOC_Os11g02410, LOC_Os11g02770, LOC_Os11g02950, LOC_Os11g03060, LOC_Os11g03420, LOC_Os11g03820, LOC_Os11g03990, LOC_Os11g04000, LOC_Os11g04150, LOC_Os11g05100, LOC_Os11g05390, LOC_Os11g05940, LOC_Os11g06190, LOC_Os11g06410, LOC_Os11g06770, LOC_Os11g07140, LOC_Os11g07240, LOC_Os11g07380, LOC_Os11g07500, LOC_Os11g07510, LOC_Os11g07570, LOC_Os11g07860,
LOC_Os11g08390, LOC_Os11g09020, LOC_Os11g09670, LOC_Os11g10300, LOC_Os11g10570, LOC_Os11g11020, LOC_Os11g11060, LOC_Os11g11694, LOC_Os11g11710, LOC_Os11g11730, LOC_Os11g11850, LOC_Os11g11880, LOC_Os11g13550, LOC_Os11g13650, LOC_Os11g13860, LOC_Os11g13930, LOC_Os11g15370, LOC_Os11g15755, LOC_Os11g16330, LOC_Os11g16360, LOC_Os11g16750, LOC_Os11g17340, LOC_Os11g17390, LOC_Os11g17970, LOC_Os11g17980,
LOC_Os11g18110, LOC_Os11g18500, LOC_Os11g19340, LOC_Os11g19700, LOC_Os11g19764, LOC_Os11g19770, LOC_Os11g20080, LOC_Os11g20384, LOC_Os11g20689, LOC_Os11g22050, LOC_Os11g22396, LOC_Os11g23990, LOC_Os11g24230, LOC_Os11g24450, LOC_Os11g24780, LOC_Os11g24910, LOC_Os11g24990, LOC_Os11g25030, LOC_Os11g25080, LOC_Os11g25240, LOC_Os11g25874, LOC_Os11g26130, LOC_Os11g26910, LOC_Os11g27100, LOC_Os11g27470,
LOC_Os11g27480, LOC_Os11g27670, LOC_Os11g27690, LOC_Os11g27720, LOC_Os11g27830, LOC_Os11g28070, LOC_Os11g28365, LOC_Os11g29000, LOC_Os11g29690, LOC_Os11g29710, LOC_Os11g29940, LOC_Os11g31320, LOC_Os11g31330, LOC_Os11g31400, LOC_Os11g32590, LOC_Os11g32880, LOC_Os11g33050, LOC_Os11g33454, LOC_Os11g34040, LOC_Os11g34140, LOC_Os11g34690, LOC_Os11g34830, LOC_Os11g35340, LOC_Os11g35410, LOC_Os11g35720,
LOC_Os11g36430, LOC_Os11g36440, LOC_Os11g36450, LOC_Os11g36660, LOC_Os11g37210, LOC_Os11g37260, LOC_Os11g37770, LOC_Os11g38120, LOC_Os11g39100, LOC_Os11g39540, LOC_Os11g39750, LOC_Os11g39780, LOC_Os11g40940, LOC_Os11g41860, LOC_Os11g42440, LOC_Os11g42610, LOC_Os11g42690, LOC_Os11g42920, LOC_Os11g43820, LOC_Os11g43910, LOC_Os11g44130, LOC_Os11g44330, LOC_Os11g45010, LOC_Os11g45540, LOC_Os11g45720,
LOC_Os11g45809, LOC_Os11g47650, LOC_Os12g01220, LOC_Os12g01230, LOC_Os12g01590, LOC_Os12g01710, LOC_Os12g02120, LOC_Os12g02130, LOC_Os12g02150, LOC_Os12g02230, LOC_Os12g02780, LOC_Os12g03110, LOC_Os12g03190, LOC_Os12g03430, LOC_Os12g03601, LOC_Os12g03822, LOC_Os12g04450, LOC_Os12g04520, LOC_Os12g04530, LOC_Os12g04650, LOC_Os12g05470, LOC_Os12g05780, LOC_Os12g06200, LOC_Os12g06290, LOC_Os12g06380,
LOC_Os12g06440, LOC_Os12g06590, LOC_Os12g06700, LOC_Os12g06830, LOC_Os12g07380, LOC_Os12g08250, LOC_Os12g08880, LOC_Os12g09050, LOC_Os12g09420, LOC_Os12g09600, LOC_Os12g09610, LOC_Os12g09680, LOC_Os12g10020, LOC_Os12g10360, LOC_Os12g10850, LOC_Os12g11530, LOC_Os12g11550, LOC_Os12g11730, LOC_Os12g12350, LOC_Os12g12800, LOC_Os12g12860, LOC_Os12g12990, LOC_Os12g13140, LOC_Os12g13230, LOC_Os12g13370,
LOC_Os12g13380, LOC_Os12g13490, LOC_Os12g13540, LOC_Os12g13740, LOC_Os12g15030, LOC_Os12g17350, LOC_Os12g18940, LOC_Os12g19790, LOC_Os12g20210, LOC_Os12g21510, LOC_Os12g21730, LOC_Os12g22070, LOC_Os12g22145, LOC_Os12g22630, LOC_Os12g23100, LOC_Os12g23780, LOC_Os12g23820, LOC_Os12g24140, LOC_Os12g24330, LOC_Os12g24790, LOC_Os12g25800, LOC_Os12g25880, LOC_Os12g26080, LOC_Os12g26290, LOC_Os12g28750,
LOC_Os12g28790, LOC_Os12g28810, LOC_Os12g29510, LOC_Os12g29650, LOC_Os12g30150, LOC_Os12g30190, LOC_Os12g30660, LOC_Os12g31000, LOC_Os12g31110, LOC_Os12g31380, LOC_Os12g32814, LOC_Os12g32900, LOC_Os12g33194, LOC_Os12g33570, LOC_Os12g33928, LOC_Os12g34054, LOC_Os12g34056, LOC_Os12g34124, LOC_Os12g34128, LOC_Os12g35000, LOC_Os12g35060, LOC_Os12g35190, LOC_Os12g35239, LOC_Os12g35360, LOC_Os12g35470,
LOC_Os12g35530, LOC_Os12g35600, LOC_Os12g35820, LOC_Os12g35890, LOC_Os12g35980, LOC_Os12g36070, LOC_Os12g36620, LOC_Os12g37160, LOC_Os12g37440, LOC_Os12g37480, LOC_Os12g38640, LOC_Os12g38650, LOC_Os12g39270, LOC_Os12g39440, LOC_Os12g39550, LOC_Os12g39600, LOC_Os12g40190, LOC_Os12g40860, LOC_Os12g41030, LOC_Os12g41120, LOC_Os12g41200, LOC_Os12g41890, LOC_Os12g42044, LOC_Os12g42280, LOC_Os12g42440,
LOC_Os12g42570, LOC_Os12g42640, LOC_Os12g43640, LOC_Os12g43820, LOC_Os12g44140
